1-deoxy-D-xylulose 5-phosphate biosynthesis in Microbacter margulisiae

Class: Metabolic intermediate biosynthesis. Proteins placed by automatic annotation (unreviewed entries).

Sub-pathway: 1-deoxy-D-xylulose 5-phosphate from D-glyceraldehyde 3-phosphate and pyruvate
Step 1 of 1: 1-deoxy-D-xylulose-5-phosphate synthase (EC 2.2.1.7). Genes: dxs (FHX64_002148, A0A7W5DSG2)
  D-glyceraldehyde 3-phosphate + pyruvate + H(+) = 1-deoxy-D-xylulose 5-phosphate + CO2 [RHEA:12605]
